# Photosynthesis > photophosphorylation > photosystem I > assembly and maintenance > assembly factor (HCF101)

Organism: Sorghum bicolor
Source: MapMan bin assignment (PLAZA 5.0)

Genes assigned to this bin (1):
- LOC8080275 (fe-S cluster assembly factor HCF101, chloroplastic)

Identifier: 1.1.4.3.1
Parent bin: Photosynthesis > photophosphorylation > photosystem I > assembly and maintenance
